Organism: Paracoccus halophilus. Proteins placed by automatic annotation (unreviewed entries).

Sub-pathway: alpha-ribazole from 5,6-dimethylbenzimidazole
Step 1 of 2: nicotinate-nucleotide--dimethylbenzimidazole phosphoribosyltransferase (EC 2.4.2.21). Genes: cobT (IT41_02820, A0A099F5V5)
  5,6-dimethylbenzimidazole + nicotinate beta-D-ribonucleotide = alpha-ribazole 5'-phosphate + nicotinate + H(+) [RHEA:11196]

Pathway: alpha-ribazole biosynthesis (nucleoside biosynthesis) in Paracoccus halophilus.
